A KEGG organism pathway
Organism: Lentilactobacillus kefiri (Prokaryotes > Bacteria > Bacilli > Lentilactobacillus)
The steps and any description are KEGG's general ones. This genome's genes are matched to them by orthology.

## Reactions
- (3S,6R)-6-Isopropenyl-3-methyl-2-oxo-oxepanone => (5R)-6-Hydroxy-5-isopropenyl-2-methylhexanoate. (3S,6R)-6-Isopropenyl-3-methyl-2-oxo-oxepanone + H2O <=> (5R)-6-Hydroxy-5-isopropenyl-2-methylhexanoate (R06391, EC 3.1.1.83). Catalysed by epsilon-lactone hydrolase: DNL43_02705.
- (4R,7R)-4-Isopropenyl-7-methyl-2-oxo-oxepanone => (3R)-6-Hydroxy-3-isopropenyl-heptanoate. (4R,7R)-4-Isopropenyl-7-methyl-2-oxo-oxepanone + H2O <=> (3R)-6-Hydroxy-3-isopropenyl-heptanoate (R06390, EC 3.1.1.83). Catalysed by epsilon-lactone hydrolase: DNL43_02705.
- (3S,6S)-6-Isopropenyl-3-methyl-2-oxo-oxepanone => (5S)-6-Hydroxy-5-isopropenyl-2-methylhexanoate. (3S,6S)-6-Isopropenyl-3-methyl-2-oxo-oxepanone + H2O <=> (5S)-6-Hydroxy-5-isopropenyl-2-methylhexanoate (R06393, EC 3.1.1.83). Catalysed by epsilon-lactone hydrolase: DNL43_02705.
- (4S,7R)-4-Isopropenyl-7-methyl-2-oxo-oxepanone => (3S)-6-Hydroxy-3-isopropenyl-heptanoate. (4S,7R)-4-Isopropenyl-7-methyl-2-oxo-oxepanone + H2O <=> (3S)-6-Hydroxy-3-isopropenyl-heptanoate (R06392, EC 3.1.1.83). Catalysed by epsilon-lactone hydrolase: DNL43_02705.

This pathway is Limonene and pinene degradation - Lentilactobacillus kefiri.
KEGG pathway lkf00903
Class: Metabolism > Metabolism of terpenoids and polyketides
